A KEGG organism pathway
Organism: Enhydra lutris kenyoni (northern sea otter) (Eukaryotes > Animals > Mammals > Carnivora)
The steps and any description are KEGG's general ones. This genome's genes are matched to them by orthology.

Interactions and regulation (reference wiring, genes placed by orthology)
  111158917 [RAPGEF4]/111157928 [RAPGEF3] activates the complex of 111143648 [RAP1A]/111141969 [RAP1B] + 111151024 [RASSF5].
  The complex of 111143648 [RAP1A]/111141969 [RAP1B] + 111151024 [RASSF5] activates the complex of 111155558 [ITGB1] + 111160297 [ITGA4], the complex of 111162178 [ITGAL] + 111155758 [ITGB2] and the complex of 111162313 [ITGAM] + 111155758 [ITGB2].
  The complex of 111162178 [ITGAL] + 111155758 [ITGB2] activates 111142837 [VAV]/111146429 [VAV]/111161665 [VAV].
  The complex of 111162178 [ITGAL] + 111155758 [ITGB2] acts indirectly on 111153692 [PTK2B].
  111142837 [VAV]/111146429 [VAV]/111161665 [VAV] activates 111144026 [RHOA].
  111144026 [RHOA] activates 111142435 [ROCK1]/111154090 [ROCK2].
  111142435 [ROCK1]/111154090 [ROCK2] activates MYL11 group (MYL11, 111156317 [MYL2], 111149016 [MYL5], 111149028 [MYL5], 111157023 [MYL7], 111157028 [MYL7], 111141363 [MYL9], 111146160 [MYL10], 111142542 [MYL12], 111142543 [MYL12]).
  111153692 [PTK2B] acts indirectly on 111142837 [VAV]/111146429 [VAV]/111161665 [VAV].
  111142837 [VAV]/111146429 [VAV]/111161665 [VAV] activates 111157484 [RAC2], 111154823 [CDC42] and 111145636 [RAC1].
  111153812 [JAM3] binds the complex of 111155758 [ITGB2] + 111162313 [ITGAM].
  111139034 [F11R] binds the complex of 111155758 [ITGB2] + 111162178 [ITGAL].
  111143412 [VCAM1] binds the complex of 111155558 [ITGB1] + 111160297 [ITGA4] and 111139321 [MSN]/111158717 [EZR].
  111143412 [VCAM1] acts indirectly on 111147545 [PIK3CA_B_D] group (111147545 [PIK3CA_B_D], 111154641 [PIK3CA_B_D], 111155003 [PIK3CA_B_D], 111143470 [PIK3R1_2_3], 111143790 [PIK3R1_2_3], 111155224 [PIK3R1_2_3]).
  111139321 [MSN]/111158717 [EZR] acts indirectly on 111145734 [ACTB_G1]/111160249 [ACTB_G1].
  111147545 [PIK3CA_B_D] group acts indirectly on 111145636 [RAC1].
  111145636 [RAC1] activates the complex of CYBB + 111152928 [CYBA] + 111150725 [NCF2] + 111145864 [NCF1] + 111157529 [NCF4].
  111139321 [MSN]/111158717 [EZR] binds 111162530 [ICAM1].
  111162530 [ICAM1] binds the complex of 111162178 [ITGAL] + 111155758 [ITGB2].
  111162530 [ICAM1] activates 111141423 [PLCG1]/111152978 [PLCG2].
  111162530 [ICAM1] acts indirectly on 111144026 [RHOA].
  111144026 [RHOA] acts indirectly on 111146744 [PTK2], 111156467 [PXN] and BCAR1.
  111142435 [ROCK1]/111154090 [ROCK2] activates MYL11 group by phosphorylation.
  MYL11 group activates 111145734 [ACTB_G1]/111160249 [ACTB_G1].
  111145734 [ACTB_G1]/111160249 [ACTB_G1] binds 111140819 [CTNNA]/111144805 [CTNNA]/111148019 [CTNNA].
  111140819 [CTNNA]/111144805 [CTNNA]/111148019 [CTNNA] binds 111159001 [CTNNB1].
  111153799 [THY1] binds the complex of 111162313 [ITGAM] + 111155758 [ITGB2].
  111153799 [THY1] inhibits 111160649 [ARHGAP35]/111140361 [ARHGAP5].
  111160649 [ARHGAP35]/111140361 [ARHGAP5] inhibits 111144026 [RHOA].
  111145109 [CXCL12] binds 111145588 [CXCR4].
  111145588 [CXCR4] binds GNAI3/111143783 [GNAI]/111155312 [GNAI].
  111145588 [CXCR4] acts indirectly on 111153692 [PTK2B].
  GNAI3/111143783 [GNAI]/111155312 [GNAI] activates 111147545 [PIK3CA_B_D] group.
  111147545 [PIK3CA_B_D] group activates ITK/111149052 [TXK].
  ITK/111149052 [TXK] activates 111142837 [VAV]/111146429 [VAV]/111161665 [VAV].
  111151830 [JAM2] binds the complex of 111155558 [ITGB1] + 111160297 [ITGA4].
  111158031 [PECAM1] binds 111159001 [CTNNB1].
  111158031 [PECAM1] dissociates from 111158031 [PECAM1].
  111158087 [PRKCA]/111162208 [PRKCB]/111139613 [PRKCG] acts indirectly on 111146744 [PTK2], 111156467 [PXN] and BCAR1.
  111143648 [RAP1A]/111141969 [RAP1B] inhibits 111144026 [RHOA] and 111149475 [SIPA1].
  111143648 [RAP1A]/111141969 [RAP1B] binds 111158727 [AF6].
  CLDN12 group (CLDN12, CLDN25, 111142578 [CLDN], 111143502 [CLDN], 111144622 [CLDN], 111144623 [CLDN], 111144642 [CLDN], 111145574 [CLDN], 111145911 [CLDN], 111146188 [CLDN], 111147025 [CLDN], 111147062 [CLDN], 111150697 [CLDN], 111151865 [CLDN], 111155137 [CLDN], 111155806 [CLDN], 111155821 [CLDN], 111155829 [CLDN], 111156182 [CLDN], 111156184 [CLDN], 111157088 [CLDN], 111158680 [CLDN], 111161122 [CLDN], 111161308 [CLDN], 111155304 [OCLN], 111153855 [ESAM]) binds CLDN12 group.
  111152834 [CDH5] binds 111149671 [CTNND1] and 111159001 [CTNNB1].
  111152834 [CDH5] dissociates from 111152834 [CDH5].

Genes
  111147545: phosphatidylinositol 4,5-bisphosphate 3-kinase catalytic subunit alpha isoform [K00922; EC 2.7.1.153]
  111154641: phosphatidylinositol 4,5-bisphosphate 3-kinase catalytic subunit delta isoform isoform X1 [K00922; EC 2.7.1.153]
  111155003: LOW QUALITY PROTEIN: phosphatidylinositol 4,5-bisphosphate 3-kinase catalytic subunit beta isoform [K00922; EC 2.7.1.153]
  111141423: 1-phosphatidylinositol 4,5-bisphosphate phosphodiesterase gamma-1 isoform X1 [K01116; EC 3.1.4.11]
  111157340: 72 kDa type IV collagenase [K01398; EC 3.4.24.24]
  111141396: matrix metalloproteinase-9 [K01403; EC 3.4.24.35]
  111159001: catenin beta 1 [K02105]
  111143470: phosphoinositide-3-kinase regulatory subunit alpha/beta/delta [K02649]
  111143790: phosphoinositide-3-kinase regulatory subunit alpha/beta/delta [K02649]
  111155224: phosphoinositide-3-kinase regulatory subunit alpha/beta/delta [K02649]
  111158087: protein kinase C alpha type isoform X1 [K02677; EC 2.7.11.13]
  111145588: C-X-C chemokine receptor type 4 [K04189]
  111158917: Rap guanine nucleotide exchange factor 4 [K04351]
  111143648: ras-related protein Rap-1A isoform X1 [K04353]
  111145636: ras-related C3 botulinum toxin substrate 1 isoform X1 [K04392]
  111154823: cell division control protein 42 homolog isoform X1 [K04393]
  111152183: mitogen-activated protein kinase 14 isoform X1 [K04441; EC 2.7.11.24]
  111152267: mitogen-activated protein kinase 13 [K04441; EC 2.7.11.24]
  111157625: mitogen-activated protein kinase 11 isoform X1 [K04441; EC 2.7.11.24]
  111157628: mitogen-activated protein kinase 12 isoform X1 [K04441; EC 2.7.11.24]
  111144026: transforming protein RhoA isoform X1 [K04513]
  111142435: rho-associated protein kinase 1 isoform X1 [K04514; EC 2.7.11.39]
  GNAI3 (111143343): guanine nucleotide-binding protein G(k) subunit alpha [K04630]
  111143783: guanine nucleotide-binding protein G(i) subunit alpha-2 [K04630]
  111155312: guanine nucleotide-binding protein G(i) subunit alpha-1 [K04630]
  111149671: catenin (cadherin-associated protein), delta 1 [K05690]
  111140819: catenin alpha-1 [K05691]
  111144805: catenin alpha-3 [K05691]
  111148019: catenin alpha-2 isoform X1 [K05691]
  111145734: actin, cytoplasmic 1 [K05692]
  111160249: actin, cytoplasmic 2 [K05692]
  111148595: alpha-actinin-1 isoform X1 [K05699]
  111161418: alpha-actinin-4 isoform X1 [K05699]
  111145183: vinculin isoform X1 [K05700]
  111158727: afadin [K05702]
  111162178: integrin alpha-L isoform X1 [K05718]
  111155558: integrin beta-1 isoform X1 [K05719]
  111146744: focal adhesion kinase 1 isoform X1 [K05725; EC 2.7.10.2]
  BCAR1 (111152853): breast cancer anti-estrogen resistance 1 [K05726]
  111142837: guanine nucleotide exchange factor VAV [K05730]
  111146429: guanine nucleotide exchange factor VAV [K05730]
  111161665: guanine nucleotide exchange factor VAV [K05730]
  111160649: glucocorticoid receptor DNA-binding factor 1 [K05732]
  111156467: paxillin [K05760]
  111139321: moesin [K05763]
  111152978: 1-phosphatidylinositol 4,5-bisphosphate phosphodiesterase gamma-2 isoform X1 [K05859; EC 3.1.4.11]
  111153692: protein-tyrosine kinase 2-beta isoform X1 [K05871; EC 2.7.10.2]
  111142578: claudin-5 [K06087]
  111143502: claudin-19 [K06087]
  111144622: claudin-22-like [K06087]
  111144623: putative claudin-24 [K06087]
  111144642: claudin-23 [K06087]
  111145574: claudin-15 isoform X1 [K06087]
  111145911: claudin-4 [K06087]
  111146188: claudin-3 [K06087]
  111147025: claudin-10 isoform X1 [K06087]
  111147062: LOW QUALITY PROTEIN: claudin-16 [K06087]
  CLDN12 (111147329): claudin-12 [K06087]
  111150697: claudin-1 isoform X1 [K06087]
  111151865: claudin-11 [K06087]
  CLDN25 (111154012): putative claudin-25 [K06087]
  111155137: claudin-18 isoform X1 [K06087]
  111155806: claudin-8 [K06087]
  111155821: claudin-14 [K06087]
  111155829: claudin-17 [K06087]
  111156182: claudin-6 [K06087]
  111156184: LOW QUALITY PROTEIN: claudin-9 [K06087]
  111157088: claudin-34 [K06087]
  111158680: claudin-20 [K06087]
  111161122: claudin-7 isoform X1 [K06087]
  111161308: claudin-2 [K06087]
  111155304: occludin [K06088]
  111139034: junctional adhesion molecule 1 [K06089]
  VASP (111160553): vasodilator-stimulated phosphoprotein isoform X1 [K06274]
  111162313: integrin alpha-M [K06461]
  111155758: integrin beta-2 isoform X1 [K06464]
  111158031: platelet endothelial cell adhesion molecule isoform X1 [K06471]
  111160297: integrin alpha-4 isoform X1 [K06483]
  111162530: intercellular adhesion molecule 1 [K06490]
  111153799: thy-1 membrane glycoprotein [K06514]
  111143412: vascular cell adhesion protein 1 isoform X1 [K06527]
  111152834: cadherin 5, type 2, VE-cadherin [K06533]
  111151830: junctional adhesion molecule 2 [K06735]
  111153812: junctional adhesion molecule 3 [K06785]
  111153855: endothelial cell adhesion molecule [K06787]
  111154862: LOW QUALITY PROTEIN: tyrosine-protein phosphatase non-receptor type 11-like [K07293; EC 3.1.3.48]
  PTPN11 (111156454): tyrosine-protein phosphatase non-receptor type 11 [K07293; EC 3.1.3.48]
  ITK (111140995): tyrosine-protein kinase ITK/TSK [K07363; EC 2.7.10.2]
  111141969: ras-related protein Rap-1b [K07836]
  111157484: ras-related C3 botulinum toxin substrate 2 [K07860]
  111149237: rho-related GTP-binding protein RhoH [K07873]
  111158717: ezrin [K08007]
  111152928: cytochrome b-245 light chain [K08009]
  111150725: neutrophil cytosol factor 2 isoform X1 [K08010]
  111145864: neutrophil cytosol factor 1 [K08011]
  111157529: neutrophil cytosol factor 4 [K08012]
  111149475: signal-induced proliferation-associated gene 1 [K08013]
  111157928: Rap guanine nucleotide exchange factor 3 [K08014]
  111151024: ras association domain-containing protein 5 isoform X1 [K08015]
  111149052: tyrosine-protein kinase TXK isoform X1 [K08016; EC 2.7.10.2]
  111145109: stromal cell-derived factor 1 isoform X1 [K10031]
  111156317: myosin regulatory light chain 2 [K10351]
  111149016: myosin regulatory light chain 5 [K12753]
  111149028: myosin regulatory light chain 5 [K12753]
  111157023: myosin regulatory light chain 7 [K12754]
  111157028: myosin regulatory light chain 7 [K12754]
  111141363: myosin regulatory light polypeptide 9 isoform X1 [K12755]
  111146160: myosin regulatory light chain 10 [K12756]
  111142542: myosin regulatory light polypeptide 9 isoform X1 [K12757]
  111142543: myosin regulatory light chain 12B [K12757]
  MYL11 (111162187): myosin regulatory light chain 2, skeletal muscle isoform [K12758]
  111140361: Rho GTPase-activating protein 5 [K13709]
  111154090: rho-associated protein kinase 2 isoform X1 [K17388; EC 2.7.11.39]
  111162208: protein kinase C beta type isoform X1 [K19662; EC 2.7.11.13]
  111139613: protein kinase C gamma type [K19663; EC 2.7.11.13]
  CYBB (111150330): cytochrome b-245 heavy chain [K21421; EC 1.-.-.-]

Name of this pathway: Leukocyte transendothelial migration - Enhydra lutris kenyoni (northern sea otter)
KEGG pathway elk04670
Class: Organismal Systems > Immune system
